Glycine, serine and threonine metabolism - Flavobacterium sediminis
KEGG pathway fse00260
Organism: Flavobacterium sediminis (Prokaryotes > Bacteria > Bacteroidota > Flavobacterium)
Genes are placed on KEGG's reference pathway by orthology. The organism may not use every step.
Only part of this genome's gene assignments is listed here.
Class: Metabolism > Amino acid metabolism

Serine is derived from 3-phospho-D-glycerate, an intermediate of glycolysis, and glycine is derived from serine. Threonine is an essential amino acid, which animals cannot synthesize. In bacteria and plants, threonine is derived from aspartate.

## Threonine biosynthesis, aspartate => homoserine => threonine (module M00018, complete in this genome)
1) L-Aspartate => 4-Phospho-L-aspartate. ATP + L-Aspartate <=> ADP + 4-Phospho-L-aspartate (R00480, EC 2.7.2.4). Catalysed by aspartate kinase: DI487_05715; bifunctional aspartokinase / homoserine dehydrogenase 1: DI487_04595, DI487_14520.
2) 4-Phospho-L-aspartate => L-Aspartate 4-semialdehyde. L-Aspartate 4-semialdehyde + Orthophosphate + NADP+ <=> 4-Phospho-L-aspartate + NADPH + H+ (R02291, EC 1.2.1.11). Catalysed by aspartate-semialdehyde dehydrogenase: DI487_05825.
3) L-Aspartate 4-semialdehyde <=> L-Homoserine. L-Homoserine + NAD+ <=> L-Aspartate 4-semialdehyde + NADH + H+ (R01773, EC 1.1.1.3). Catalysed by bifunctional aspartokinase / homoserine dehydrogenase 1: DI487_04595, DI487_14520. Alternatively: L-Homoserine + NADP+ <=> L-Aspartate 4-semialdehyde + NADPH + H+ (R01775, EC 1.1.1.3). Catalysed by bifunctional aspartokinase / homoserine dehydrogenase 1: DI487_04595, DI487_14520.
4) L-Homoserine => O-Phospho-L-homoserine. ATP + L-Homoserine <=> ADP + O-Phospho-L-homoserine (R01771, EC 2.7.1.39). Catalysed by homoserine kinase: DI487_14515.
5) O-Phospho-L-homoserine => L-Threonine. O-Phospho-L-homoserine + H2O <=> L-Threonine + Orthophosphate (R01466, EC 4.2.3.1). Catalysed by threonine synthase: DI487_14510.

## Serine biosynthesis, glycerate-3P => serine (module M00020, complete in this genome)
1) 3-Phospho-D-glycerate <=> 3-Phosphonooxypyruvate. 3-Phospho-D-glycerate + NAD+ <=> 3-Phosphonooxypyruvate + NADH + H+ (R01513, EC 1.1.1.95). Catalysed by D-3-phosphoglycerate dehydrogenase / 2-oxoglutarate reductase: DI487_11840.
2) 3-Phosphonooxypyruvate <=> O-Phospho-L-serine. O-Phospho-L-serine + 2-Oxoglutarate <=> 3-Phosphonooxypyruvate + L-Glutamate (R04173, EC 2.6.1.52). Catalysed by phosphoserine aminotransferase: DI487_11845.
3) O-Phospho-L-serine => L-Serine. O-Phospho-L-serine + H2O <=> L-Serine + Orthophosphate (R00582, EC 3.1.3.3). Catalysed by phosphoserine phosphatase: serB (DI487_14450).

## Further reactions
- Glycine <=> L-Serine. 5,10-Methylenetetrahydrofolate + Glycine + H2O <=> Tetrahydrofolate + L-Serine (R00945, EC 2.1.2.1). Catalysed by glycine hydroxymethyltransferase: glyA (DI487_12555).
- L-Serine => Pyruvate. L-Serine <=> Pyruvate + Ammonia (R00220, EC 4.3.1.17, 4.3.1.19). Catalysed by L-serine dehydratase: DI487_00485; threonine dehydratase: DI487_10540.
- L-Serine + L-Homocysteine => L-Cystathionine. L-Serine + L-Homocysteine <=> L-Cystathionine + H2O (R01290, EC 4.2.1.22). Catalysed by cystathionine beta-synthase: DI487_10740, DI487_14295.
- Dihydrolipoylprotein => Lipoylprotein. Dihydrolipoylprotein + NAD+ <=> Lipoylprotein + NADH + H+ (R03815, EC 1.8.1.4). Catalysed by dihydrolipoyl dehydrogenase: lpdA (DI487_15385).
- L-Threonine <=> Glycine. L-Threonine <=> Glycine + Acetaldehyde (R00751, EC 4.1.2.48). Catalysed by threonine aldolase: DI487_14275.
- Glycine <=> L-2-Amino-3-oxobutanoic acid. Acetyl-CoA + Glycine <=> CoA + L-2-Amino-3-oxobutanoic acid (R00371, EC 2.3.1.29). Catalysed by glycine C-acetyltransferase: DI487_00950, kbl (DI487_06080).
- Glycine <=> L-Allothreonine. L-Allothreonine <=> Glycine + Acetaldehyde (R06171, EC 4.1.2.48). Catalysed by threonine aldolase: DI487_14275.
- L-Threonine => 2-Oxobutanoate. L-Threonine <=> 2-Oxobutanoate + Ammonia (R00996, EC 4.3.1.19). Catalysed by threonine dehydratase: DI487_10540.
- L-Serine => L-Cysteine. L-Serine + Hydrogen sulfide <=> L-Cysteine + H2O (R00891, EC 4.2.1.22). Catalysed by cystathionine beta-synthase: DI487_10740, DI487_14295.
- L-Serine => Phosphatidylserine. CDP-diacylglycerol + L-Serine <=> CMP + Phosphatidylserine (R01800, EC 2.7.8.8). Catalysed by CDP-diacylglycerol---serine O-phosphatidyltransferase: DI487_03420.
- L-Serine => L-Tryptophan. L-Serine + Indoleglycerol phosphate <=> L-Tryptophan + D-Glyceraldehyde 3-phosphate + H2O (R02722, EC 4.2.1.20). Catalysed by tryptophan synthase alpha chain: DI487_13805; tryptophan synthase beta chain: trpB (DI487_13810).
- 2-Phospho-D-glycerate <=> 3-Phospho-D-glycerate (R01518, EC 5.4.2.11, 5.4.2.12). Catalysed by 2,3-bisphosphoglycerate-dependent phosphoglycerate mutase: DI487_08475; 2,3-bisphosphoglycerate-independent phosphoglycerate mutase: DI487_09455.

## Other genes on the map
- gcvH (DI487_08980): glycine cleavage system H protein [K02437]

## Modules complete in this genome
- Serine biosynthesis, glycerate-3P => serine (M00020)
- Threonine biosynthesis, aspartate => homoserine => threonine (M00018)
